Organism: Zootermopsis nevadensis. Proteins placed by automatic annotation (unreviewed entries).

Sub-pathway: tetrahydrobiopterin from 7,8-dihydroneopterin triphosphate
Step 1 of 3: 6-pyruvoyltetrahydropterin synthase (EC 4.2.3.12). Genes: L798_05505 (A0A067R9T2)
  7,8-dihydroneopterin 3'-triphosphate = 6-pyruvoyl-5,6,7,8-tetrahydropterin + triphosphate + H(+) [RHEA:22048]

Pathway: tetrahydrobiopterin biosynthesis (cofactor biosynthesis) in Zootermopsis nevadensis.
